L-tyrosine biosynthesis in Shewanella baltica OS155

Class: Amino-acid biosynthesis. Proteins placed by automatic annotation (unreviewed entries).

Sub-pathway: (4-hydroxyphenyl)pyruvate from prephenate (NAD(+) route)
Step 1 of 1: prephenate dehydrogenase (EC 1.3.1.12); chorismate mutase (EC 5.4.99.5). Genes: Sbal_1215 (A3D1X0)
  prephenate + NAD(+) = 3-(4-hydroxyphenyl)pyruvate + CO2 + NADH [RHEA:13869]
  chorismate = prephenate [RHEA:13897]
